Fatty acid biosynthesis in Winogradskyella psychrotolerans RS-3

Class: Lipid metabolism. Proteins placed by automatic annotation (unreviewed entries).

Member: enoyl-[acyl-carrier-protein] reductase (NADH) (EC 1.3.1.9); trans-2-enoyl-CoA reductase (NAD(+)) (EC 1.3.1.44). Genes: fabV (ADIWIN_0469, S7XET4)
  a 2,3-saturated acyl-[ACP] + NAD(+) = a (2E)-enoyl-[ACP] + NADH + H(+) [RHEA:10240]
  a 2,3-saturated acyl-CoA + NAD(+) = a (2E)-enoyl-CoA + NADH + H(+) [RHEA:18177]
Member: beta-ketoacyl-[acyl-carrier-protein] synthase III (EC 2.3.1.180). Genes: fabH (ADIWIN_2567, S7VSQ7), fabH (ADIWIN_2873, S7WZ26)
  malonyl-[ACP] + acetyl-CoA + H(+) = 3-oxobutanoyl-[ACP] + CO2 + CoA [RHEA:12080]
Member: 3-oxoacyl-[acyl-carrier-protein] reductase (EC 1.1.1.100). Genes: ADIWIN_3593 (S7VLA8)
  a (3R)-hydroxyacyl-[ACP] + NADP(+) = a 3-oxoacyl-[ACP] + NADPH + H(+) [RHEA:17397]
Member: beta-ketoacyl-[acyl-carrier-protein] synthase I (EC 2.3.1.41); beta-ketoacyl-[acyl-carrier-protein] synthase II (EC 2.3.1.179). Genes: ADIWIN_2629 (S7X0A8)
  a fatty acyl-[ACP] + malonyl-[ACP] + H(+) = a 3-oxoacyl-[ACP] + holo-[ACP] + CO2 [RHEA:22836]
  (9Z)-hexadecenoyl-[ACP] + malonyl-[ACP] + H(+) = 3-oxo-(11Z)-octadecenoyl-[ACP] + holo-[ACP] + CO2 [RHEA:55040]
Other members. Genes: acpP (ADIWIN_3891, S7X1M0), ADIWIN_2568 (S7X8M9), acpP (ADIWIN_2628, S7X8T8)
